# Coenzyme metabolism > NAD/NADP biosynthesis > NAD synthase

Organism: Oryza brachyantha
Source: MapMan bin assignment (PLAZA 5.0)

Genes assigned to this bin (1):
- LOC102716793 (glutamine-dependent NAD(+) synthetase)

Identifier: 7.9.4
Parent bin: Coenzyme metabolism > NAD/NADP biosynthesis
